One subsystem of EMBL GEMs Pisciglobus halotolerans DSM 27630, a genome-scale metabolic model of Pisciglobus halotolerans DSM 27630: 12 reactions and 8 genes.
The model file names no subsystems; reactions are grouped by the subsystem or pathway that their identifiers have in BiGG, VMH, KEGG or MetaCyc, so a group may be only a fragment of its pathway.

- L-Arabinose + H+ + NADPH <=> NADP+ + L Arabinitol in the cytosol. Arabinose reductase (EC 1.1.1.2, 1.1.1.21), encoded by WP_092092415.1.
- H2O + Cellobiose => 2 D-Glucose in the extracellular space. Beta glucosidase  cellobiose (EC 3.2.1.21, 3.2.1.74), encoded by WP_092092380.1.
- H2O + Alpha Methyl D glucoside => D-Glucose + Methanol in the extracellular space. Beta glucosidase  methyl alpha D glucoside (EC 3.2.1.21), encoded by WP_092092380.1.
- H2O + Beta Methylglucoside => D-Glucose + Methanol in the extracellular space. Beta glucosidase (EC 3.2.1.21), encoded by WP_092092380.1.
- 2 Glyoxylate + H+ => CO2 + 2 Hydroxy 3 oxopropanoate in the cytosol. Glyoxalate carboligase (EC 4.1.1.47), encoded by WP_092092393.1.
- (R)-Glycerate + NAD+ <=> H+ + NADH + 2 Hydroxy 3 oxopropanoate in the cytosol. 2 hydroxy 3 oxopropionate reductase  NAD (EC 1.1.1, 1.1.1.60), encoded by WP_092091972.1.
- ATP + D Gluconate => 6-Phospho-D-gluconate + ADP + H+ in the cytosol. Gluconokinase (EC 2.7.1.12), encoded by WP_092091197.1.
- ATP + 2-Inosose => ADP + Dihydroxyacetone phosphate + 2 H+ + Malonate semialdehyde in the cytosol. Inositol catabolic reactions  lumped, no gene assigned.
- 2 H2O + Dextrin => 2 D-Glucose in the cytosol. Maltodextrin glucosidase  dextrin, encoded by WP_092092426.1.
- Beta D glucose 6 phosphate <=> Beta D Glucose 1 phosphate in the cytosol. B phosphoglucomutase (EC 5.4.2.6), encoded by WP_092092756.1.
- H2O + Salicin 6-phosphate => D-Glucose 6-phosphate + 2 Hydroxymethyl phenol in the cytosol. Salicin 6 phosphate glucohydrolase (EC 3.2.1.86), encoded by WP_092093371.1.
- FADH2 [cytosol] + 2 H+ [extracellular space] + Menaquinone 7 [cytosol] => FAD [cytosol] + 2 H+ [cytosol] + Menaquinol 7 [cytosol]. Succinate dehydrogenase, no gene assigned.

Subsystem: Carbohydrates and related molecules